CTP biosynthesis via de novo pathway in Vibrio fortis

Class: Pyrimidine metabolism. Proteins placed by automatic annotation (unreviewed entries).

Sub-pathway: UDP from UMP (UMPK route)
Step 1 of 1: UMP kinase (EC 2.7.4.22). Genes: pyrH (R4NGK9), pyrH (VFDL14_16955, A0A066ULE7)
  UMP + ATP = UDP + ADP [RHEA:24400]

Sub-pathway: CTP from UDP
Step 2 of 2: CTP synthase (glutamine hydrolyzing) (EC 6.3.4.2). Genes: pyrG (VFDL14_00645, A0A066UQM4)
  UTP + L-glutamine + ATP + H2O = CTP + L-glutamate + ADP + phosphate + 2 H(+) [RHEA:26426]
  L-glutamine + H2O = L-glutamate + NH4(+) [RHEA:15889]
  UTP + NH4(+) + ATP = CTP + ADP + phosphate + 2 H(+) [RHEA:16597]
